# Cell cycle organisation > mitosis and meiosis > sister chromatid separation > cohesin dissociation > separase (ESP1)

Organism: Triticum dicoccoides
Source: MapMan bin assignment (PLAZA 5.0)

Genes assigned to this bin (4):
TRIDC2AG040060 TRIDC4BG011050 TRIDC6AG048960 TRIDC6BG057240

Identifier: 13.3.4.4.3
Parent bin: Cell cycle organisation > mitosis and meiosis > sister chromatid separation > cohesin dissociation
